One subsystem of AGORA2 Klebsiella oxytoca ICU1 2b, a genome-scale metabolic model of Klebsiella oxytoca ICU1 2b, version 2.01: 410 reactions (part 2 of 2).
Reactions are grouped by the subsystem they have in other AGORA2 strains.

204. Glycyl-L-methionine transport via ABC system, periplasmatic
   ATP [cytoplasm] + Glycyl-L-methionine [periplasm] + Water [cytoplasm] -> ADP [cytoplasm] + Glycyl-L-methionine [cytoplasm] + proton [cytoplasm] + hydrogenphosphate [cytoplasm]

205. Glycylphenylalanine diffusion extracellular to periplasm
   Glycylphenylalanine [extracellular] <-> Glycylphenylalanine [periplasm]

206. Glycyl-L-phenylalanine transport via ABC system, periplasmatic
   ATP [cytoplasm] + Glycylphenylalanine [periplasm] + Water [cytoplasm] -> ADP [cytoplasm] + Glycylphenylalanine [cytoplasm] + proton [cytoplasm] + hydrogenphosphate [cytoplasm]

207. Glycylproline diffusion extracellular to periplasm
   Glycylproline [extracellular] <-> Glycylproline [periplasm]

208. Glycyl-L-proline transport via ABC system, periplasmatic
   ATP [cytoplasm] + Glycylproline [periplasm] + Water [cytoplasm] -> ADP [cytoplasm] + Glycylproline [cytoplasm] + proton [cytoplasm] + hydrogenphosphate [cytoplasm]

209. Glycyl-L-tyrosine diffusion extracellular to periplasm
   Glycyl-L-tyrosine [extracellular] <-> Glycyl-L-tyrosine [periplasm]

210. Glycyl-L-tyrosine transport via ABC system, periplasmatic
   ATP [cytoplasm] + Glycyl-L-tyrosine [periplasm] + Water [cytoplasm] -> ADP [cytoplasm] + Glycyl-L-tyrosine [cytoplasm] + proton [cytoplasm] + hydrogenphosphate [cytoplasm]

211. Glycine diffusion extracellular to periplasm
   Glycine [extracellular] <-> Glycine [periplasm]

212. Glycine Reversible Transport via Proton Symport, periplasmatic
   Glycine [periplasm] + proton [periplasm] <-> Glycine [cytoplasm] + proton [cytoplasm]

213. Guanosine diffusion extracellular to periplasm
   Guanosine [extracellular] <-> Guanosine [periplasm]

214. Guanosine Transport in via Proton Symport Reversible, periplasmatic
   Guanosine [periplasm] + proton [periplasm] <-> Guanosine [cytoplasm] + proton [cytoplasm]

215. Water diffusion extracellular to periplasm
   Water [extracellular] <-> Water [periplasm]

216. H2O Transport via Diffusion, periplasmatic
   Water [periplasm] <-> Water [cytoplasm]

217. hydrogen transport, periplasmatic
   Hydrogen [cytoplasm] <-> Hydrogen [periplasm]

218. Hydrogen diffusion extracellular to periplasm
   Hydrogen [extracellular] <-> Hydrogen [periplasm]

219. Hexadecanoate (n-C16:0) diffusion extracellular to periplasm
   Hexadecanoate (n-C16:0) [extracellular] <-> Hexadecanoate (n-C16:0) [periplasm]

220. Hexadecanoate transport via proton symport, periplasmatic
   proton [periplasm] + Hexadecanoate (n-C16:0) [periplasm] -> proton [cytoplasm] + Hexadecanoate (n-C16:0) [cytoplasm]

221. hexanesulfonate diffusion extracellular to periplasm
   hexanesulfonate [extracellular] <-> hexanesulfonate [periplasm]

222. hexanesulfonate transport via ABC system, periplasmatic
   ATP [cytoplasm] + Water [cytoplasm] + hexanesulfonate [periplasm] -> ADP [cytoplasm] + proton [cytoplasm] + hexanesulfonate [cytoplasm] + hydrogenphosphate [cytoplasm]

223. Mercury (Hg+2) ABC transporter, periplasmatic
   ATP [cytoplasm] + Water [cytoplasm] + Hg2+ [cytoplasm] -> ADP [cytoplasm] + proton [cytoplasm] + Hg2+ [periplasm] + hydrogenphosphate [cytoplasm]

224. Hg2+ diffusion extracellular to periplasm
   Hg2+ [extracellular] <-> Hg2+ [periplasm]

225. L-histidine diffusion extracellular to periplasm
   L-histidine [extracellular] <-> L-histidine [periplasm]

226. L-histidine transport via ABC system, periplasmatic, EC 3.6.3.21
   ATP [cytoplasm] + Water [cytoplasm] + L-histidine [periplasm] -> ADP [cytoplasm] + proton [cytoplasm] + L-histidine [cytoplasm] + hydrogenphosphate [cytoplasm]

227. Hypoxanthine diffusion extracellular to periplasm
   Hypoxanthine [extracellular] <-> Hypoxanthine [periplasm]

228. Hypoxanthine transport irreversible, periplasmatic
   Hypoxanthine [periplasm] -> Hypoxanthine [cytoplasm]

229. proton diffusion extracellular to periplasm
   proton [extracellular] <-> proton [periplasm]

230. L-isoleucine diffusion extracellular to periplasm
   L-isoleucine [extracellular] <-> L-isoleucine [periplasm]

231. L-isoleucine transport via ABC system, periplasmatic
   ATP [cytoplasm] + Water [cytoplasm] + L-isoleucine [periplasm] -> ADP [cytoplasm] + proton [cytoplasm] + L-isoleucine [cytoplasm] + hydrogenphosphate [cytoplasm]

232. L-isoleucine reversible transport via proton symport, periplasmatic
   proton [periplasm] + L-isoleucine [periplasm] <-> proton [cytoplasm] + L-isoleucine [cytoplasm]

233. Indole diffusion extracellular to periplasm
   Indole [extracellular] <-> Indole [periplasm]

234. Indole transport via proton symport, reversible, periplasmatic
   proton [periplasm] + Indole [periplasm] <-> proton [cytoplasm] + Indole [cytoplasm]

235. myo-inositol diffusion extracellular to periplasm
   myo-inositol [extracellular] <-> myo-inositol [periplasm]

236. Transport of Inositol via Proton Symport, periplasmatic
   proton [periplasm] + myo-inositol [periplasm] <-> proton [cytoplasm] + myo-inositol [cytoplasm]

237. Inosine diffusion extracellular to periplasm
   Inosine [extracellular] <-> Inosine [periplasm]

238. Inosine Transport in via Proton Symport, Reversible, periplasmatic
   proton [periplasm] + Inosine [periplasm] <-> proton [cytoplasm] + Inosine [cytoplasm]

239. Isethionic acid diffusion extracellular to periplasm
   Isethionic acid [extracellular] <-> Isethionic acid [periplasm]

240. isethionate transport via ABC system, periplasmatic
   ATP [cytoplasm] + Water [cytoplasm] + Isethionic acid [periplasm] -> ADP [cytoplasm] + proton [cytoplasm] + Isethionic acid [cytoplasm] + hydrogenphosphate [cytoplasm]

241. potassium diffusion extracellular to periplasm
   potassium [extracellular] <-> potassium [periplasm]

242. potassium transport via uniport reversible (facilitated diffusion), periplasmatic
   potassium [periplasm] <-> potassium [cytoplasm]

243. potassium proton antiporter irreversible, periplasmatic
   proton [periplasm] + potassium [cytoplasm] -> proton [cytoplasm] + potassium [periplasm]

244. D-lactate diffusion extracellular to periplasm
   D-lactate [extracellular] <-> D-lactate [periplasm]

245. D-Lactate Transport via Proton Symport, periplasmatic
   proton [periplasm] + D-lactate [periplasm] <-> proton [cytoplasm] + D-lactate [cytoplasm]

246. L-lactate diffusion extracellular to periplasm
   L-lactate [extracellular] <-> L-lactate [periplasm]

247. L-Lactate Reversible Transport via Proton Symport, periplasmatic
   proton [periplasm] + L-lactate [periplasm] <-> proton [cytoplasm] + L-lactate [cytoplasm]

248. Lactose diffusion extracellular to periplasm
   Lactose [extracellular] <-> Lactose [periplasm]

249. lactose transport via ABC system (import), periplasmatic
   ATP [cytoplasm] + Water [cytoplasm] + Lactose [periplasm] -> ADP [cytoplasm] + proton [cytoplasm] + Lactose [cytoplasm] + hydrogenphosphate [cytoplasm]

250. Lactose transport via proton symport, periplasmatic
   proton [periplasm] + Lactose [periplasm] <-> proton [cytoplasm] + Lactose [cytoplasm]

251. L-cysteate(1-) diffusion extracellular to periplasm
   L-cysteate(1-) [extracellular] <-> L-cysteate(1-) [periplasm]

252. L-cysteate transport via ABC system, periplasmatic
   L-cysteate(1-) [periplasm] + ATP [cytoplasm] + Water [cytoplasm] -> L-cysteate(1-) [cytoplasm] + ADP [cytoplasm] + proton [cytoplasm] + hydrogenphosphate [cytoplasm]

253. L-leucine diffusion extracellular to periplasm
   L-leucine [extracellular] <-> L-leucine [periplasm]

254. L-leucine transport via ABC system, periplasmatic
   ATP [cytoplasm] + Water [cytoplasm] + L-leucine [periplasm] -> ADP [cytoplasm] + proton [cytoplasm] + L-leucine [cytoplasm] + hydrogenphosphate [cytoplasm]

255. L-leucine reversible transport via proton symport, periplasmatic
   proton [periplasm] + L-leucine [periplasm] <-> proton [cytoplasm] + L-leucine [cytoplasm]

256. Maltohexaose diffusion extracellular to periplasm
   Maltohexaose [extracellular] <-> Maltohexaose [periplasm]

257. maltohexaose transport via ABC system, periplasmatic
   ATP [cytoplasm] + Water [cytoplasm] + Maltohexaose [periplasm] -> ADP [cytoplasm] + proton [cytoplasm] + Maltohexaose [cytoplasm] + hydrogenphosphate [cytoplasm]

258. maltotriose diffusion extracellular to periplasm
   maltotriose [extracellular] <-> maltotriose [periplasm]

259. Maltotriose transport via ABC system, periplasmatic, EC 3.6.3
   ATP [cytoplasm] + Water [cytoplasm] + maltotriose [periplasm] -> ADP [cytoplasm] + proton [cytoplasm] + maltotriose [cytoplasm] + hydrogenphosphate [cytoplasm]

260. Maltose diffusion extracellular to periplasm
   Maltose [extracellular] <-> Maltose [periplasm]

261. maltose transport via ABC system, periplasmatic, EC 3.6.3.19
   ATP [cytoplasm] + Water [cytoplasm] + Maltose [periplasm] -> ADP [cytoplasm] + proton [cytoplasm] + Maltose [cytoplasm] + hydrogenphosphate [cytoplasm]

262. maltose transport via PEP:Pyr PTS, periplasmatic
   Maltose [periplasm] + Phosphoenolpyruvate [cytoplasm] -> Maltose 6-phosphate [cytoplasm] + Pyruvate [cytoplasm]

263. (S)-malate(2-) diffusion extracellular to periplasm
   L-malate [extracellular] <-> L-malate [periplasm]

264. na1[c]/malate symporter, periplasmatic
   L-malate [periplasm] + Sodium [periplasm] <-> L-malate [cytoplasm] + Sodium [cytoplasm]

265. L-malate reversible transport via proton symport, periplasmatic
   proton [periplasm] + L-malate [periplasm] <-> proton [cytoplasm] + L-malate [cytoplasm]

266. Malate transport via proton symport (2 H), periplasmatic
   2 proton [periplasm] + L-malate [periplasm] -> 2 proton [cytoplasm] + L-malate [cytoplasm]

267. D-Mannose 6-phosphate diffusion extracellular to periplasm
   D-Mannose 6-phosphate [extracellular] <-> D-Mannose 6-phosphate [periplasm]

268. Mannose-6-phosphate transport via phosphate antiport, periplasmatic
   D-Mannose 6-phosphate [periplasm] + 2 hydrogenphosphate [cytoplasm] -> D-Mannose 6-phosphate [cytoplasm] + 2 hydrogenphosphate [periplasm]

269. mannotriose (beta-1,4) diffusion extracellular to periplasm
   mannotriose (beta-1,4) [extracellular] <-> mannotriose (beta-1,4) [periplasm]

270. mannotriose transport via ABC transporter, periplasmatic
   ATP [cytoplasm] + Water [cytoplasm] + mannotriose (beta-1,4) [periplasm] -> ADP [cytoplasm] + proton [cytoplasm] + mannotriose (beta-1,4) [cytoplasm] + hydrogenphosphate [cytoplasm]

271. D-Mannose diffusion extracellular to periplasm
   D-Mannose [extracellular] <-> D-Mannose [periplasm]

272. mannose transport via ABC transporter, periplasmatic
   ATP [cytoplasm] + Water [cytoplasm] + D-Mannose [periplasm] -> ADP [cytoplasm] + proton [cytoplasm] + D-Mannose [cytoplasm] + hydrogenphosphate [cytoplasm]

273. D-mannose transport via PEP:Pyr PTS, periplasmatic
   D-Mannose [periplasm] + Phosphoenolpyruvate [cytoplasm] -> D-Mannose 6-phosphate [cytoplasm] + Pyruvate [cytoplasm]

274. Melibiose diffusion extracellular to periplasm
   Melibiose [extracellular] <-> Melibiose [periplasm]

275. melibiose transport via ABC system (import), periplasmatic
   ATP [cytoplasm] + Water [cytoplasm] + Melibiose [periplasm] -> ADP [cytoplasm] + proton [cytoplasm] + Melibiose [cytoplasm] + hydrogenphosphate [cytoplasm]

276. L-methionyl-L-alanine diffusion extracellular to periplasm
   L-methionyl-L-alanine [extracellular] <-> L-methionyl-L-alanine [periplasm]

277. L-methionyl-L-alanine transport via ABC system, periplasmatic
   ATP [cytoplasm] + Water [cytoplasm] + L-methionyl-L-alanine [periplasm] -> ADP [cytoplasm] + proton [cytoplasm] + L-methionyl-L-alanine [cytoplasm] + hydrogenphosphate [cytoplasm]

278. L-methionine-R-sulfoxide diffusion extracellular to periplasm
   L-methionine-R-sulfoxide [extracellular] <-> L-methionine-R-sulfoxide [periplasm]

279. L-methionine R-oxide transport via ABC system, periplasmatic
   ATP [cytoplasm] + Water [cytoplasm] + L-methionine-R-sulfoxide [periplasm] -> ADP [cytoplasm] + proton [cytoplasm] + L-methionine-R-sulfoxide [cytoplasm] + hydrogenphosphate [cytoplasm]

280. L-Methionine Sulfoxide diffusion extracellular to periplasm
   L-Methionine Sulfoxide [extracellular] <-> L-Methionine Sulfoxide [periplasm]

281. L-methionine S-oxide transport via ABC system, periplasmatic
   ATP [cytoplasm] + Water [cytoplasm] + L-Methionine Sulfoxide [periplasm] -> ADP [cytoplasm] + proton [cytoplasm] + L-Methionine Sulfoxide [cytoplasm] + hydrogenphosphate [cytoplasm]

282. D-Methionine diffusion extracellular to periplasm
   D-Methionine [extracellular] <-> D-Methionine [periplasm]

283. D-methionine transport via ABC system, periplasmatic
   ATP [cytoplasm] + Water [cytoplasm] + D-Methionine [periplasm] -> ADP [cytoplasm] + proton [cytoplasm] + D-Methionine [cytoplasm] + hydrogenphosphate [cytoplasm]

284. L-methionine diffusion extracellular to periplasm
   L-methionine [extracellular] <-> L-methionine [periplasm]

285. L-methionine transport via ABC system, periplasmatic
   ATP [cytoplasm] + Water [cytoplasm] + L-methionine [periplasm] -> ADP [cytoplasm] + proton [cytoplasm] + L-methionine [cytoplasm] + hydrogenphosphate [cytoplasm]

286. magnesium diffusion extracellular to periplasm
   magnesium [extracellular] <-> magnesium [periplasm]

287. magnesium transport via ABC system, periplasmatic
   ATP [cytoplasm] + Water [cytoplasm] + magnesium [periplasm] -> ADP [cytoplasm] + proton [cytoplasm] + magnesium [cytoplasm] + hydrogenphosphate [cytoplasm]

288. magnesium transport in/out via permease (no H+), periplasmatic
   magnesium [cytoplasm] <-> magnesium [periplasm]

289. Mn2+ diffusion extracellular to periplasm
   Mn2+ [extracellular] <-> Mn2+ [periplasm]

290. manganese transport via ABC system, periplasmatic
   ATP [cytoplasm] + Water [cytoplasm] + Mn2+ [periplasm] -> ADP [cytoplasm] + proton [cytoplasm] + Mn2+ [cytoplasm] + hydrogenphosphate [cytoplasm]

291. manganese transport in via proton symport, periplasmatic
   proton [periplasm] + Mn2+ [periplasm] -> proton [cytoplasm] + Mn2+ [cytoplasm]

292. D-Mannitol diffusion extracellular to periplasm
   D-Mannitol [extracellular] <-> D-Mannitol [periplasm]

293. mannitol transport via PEP:Pyr PTS, periplasmatic
   D-Mannitol [periplasm] + Phosphoenolpyruvate [cytoplasm] -> D-Mannitol 1-phosphate [cytoplasm] + Pyruvate [cytoplasm]

294. 3-(n-Morpholino)Propanesulfonic Acid diffusion extracellular to periplasm
   3-(n-Morpholino)Propanesulfonic Acid [extracellular] <-> 3-(n-Morpholino)Propanesulfonic Acid [periplasm]

295. MOPS transport via ABC system, periplasmatic
   ATP [cytoplasm] + Water [cytoplasm] + 3-(n-Morpholino)Propanesulfonic Acid [periplasm] -> ADP [cytoplasm] + proton [cytoplasm] + 3-(n-Morpholino)Propanesulfonic Acid [cytoplasm] + hydrogenphosphate [cytoplasm]

296. methanesulfonate diffusion extracellular to periplasm
   methanesulfonate [extracellular] <-> methanesulfonate [periplasm]

297. methanesulfonate transport via ABC system (periplasm), periplasmatic
   ATP [cytoplasm] + Water [cytoplasm] + methanesulfonate [periplasm] -> ADP [cytoplasm] + proton [cytoplasm] + methanesulfonate [cytoplasm] + hydrogenphosphate [cytoplasm]

298. Sodium diffusion extracellular to periplasm
   Sodium [extracellular] <-> Sodium [periplasm]

299. sodium transport out via proton antiport, periplasmatic
   proton [periplasm] + Sodium [cytoplasm] -> proton [cytoplasm] + Sodium [periplasm]

300. Transport of Ammonium ion, periplasmatic
   Ammonium [periplasm] <-> Ammonium [cytoplasm]

301. Ammonium diffusion extracellular to periplasm
   Ammonium [extracellular] <-> Ammonium [periplasm]

302. nickel diffusion extracellular to periplasm
   nickel [extracellular] <-> nickel [periplasm]

303. nickel transport via ABC system, periplasmatic
   ATP [cytoplasm] + Water [cytoplasm] + nickel [periplasm] -> ADP [cytoplasm] + proton [cytoplasm] + nickel [cytoplasm] + hydrogenphosphate [cytoplasm]

304. NMN diffusion extracellular to periplasm
   NMN [extracellular] <-> NMN [periplasm]

305. NMN permease, periplasmatic
   NMN [periplasm] -> NMN [cytoplasm]

306. Nitrite diffusion extracellular to periplasm
   Nitrite [extracellular] <-> Nitrite [periplasm]

307. nitrite transport in via proton symport, reversible, periplasmatic
   proton [periplasm] + Nitrite [periplasm] <-> proton [cytoplasm] + Nitrite [cytoplasm]

308. Nitrate diffusion extracellular to periplasm
   Nitrate [extracellular] <-> Nitrate [periplasm]

309. nitrate transport via ABC system, periplasmatic, EC 3.6.3.26
   ATP [cytoplasm] + Water [cytoplasm] + Nitrate [periplasm] -> ADP [cytoplasm] + proton [cytoplasm] + Nitrate [cytoplasm] + hydrogenphosphate [cytoplasm]

310. nitrate transport in via proton symport, periplasmatic
   proton [periplasm] + Nitrate [periplasm] -> proton [cytoplasm] + Nitrate [cytoplasm]

311. O2 transport in via diffusion, periplasmatic
   O2 [periplasm] -> O2 [cytoplasm]

312. O2 diffusion extracellular to periplasm
   O2 [extracellular] <-> O2 [periplasm]

313. octadecanoate (n-C18:0) diffusion extracellular to periplasm
   octadecanoate (n-C18:0) [extracellular] <-> octadecanoate (n-C18:0) [periplasm]

314. Octadecanoate transport via proton symport, periplasmatic
   proton [periplasm] + octadecanoate (n-C18:0) [periplasm] -> proton [cytoplasm] + octadecanoate (n-C18:0) [cytoplasm]

315. Oxalate secretion by diffusion, periplasmatic
   oxalate(2-) [cytoplasm] -> oxalate(2-) [periplasm]

316. oxalate(2-) diffusion extracellular to periplasm
   oxalate(2-) [extracellular] <-> oxalate(2-) [periplasm]

317. phenylacetate diffusion extracellular to periplasm
   phenylacetate [extracellular] <-> phenylacetate [periplasm]

318. phenylacetate transport in via proton symporter, periplasmatic
   proton [periplasm] + phenylacetate [periplasm] <-> proton [cytoplasm] + phenylacetate [cytoplasm]

319. Lead diffusion extracellular to periplasm
   Lead [extracellular] <-> Lead [periplasm]

320. Lead (Pb+2) ABC transporter, periplasmatic
   ATP [cytoplasm] + Water [cytoplasm] + Lead [cytoplasm] -> ADP [cytoplasm] + proton [cytoplasm] + Lead [periplasm] + hydrogenphosphate [cytoplasm]

321. Protoheme diffusion extracellular to periplasm
   Protoheme [extracellular] <-> Protoheme [periplasm]

322. Heme transport via ABC system, periplasmatic
   ATP [cytoplasm] + Water [cytoplasm] + Protoheme [periplasm] -> ADP [cytoplasm] + proton [cytoplasm] + Protoheme [cytoplasm] + hydrogenphosphate [cytoplasm]

323. L-phenylalanine diffusion extracellular to periplasm
   L-phenylalanine [extracellular] <-> L-phenylalanine [periplasm]

324. L-phenylalanine reversible transport via proton symport, periplasmatic
   proton [periplasm] + L-phenylalanine [periplasm] <-> proton [cytoplasm] + L-phenylalanine [cytoplasm]

325. phosphate transport via ABC system, periplasmatic
   ATP [cytoplasm] + Water [cytoplasm] + hydrogenphosphate [periplasm] -> ADP [cytoplasm] + proton [cytoplasm] + 2 hydrogenphosphate [cytoplasm]

326. PIt6b irreversible, periplasmatic
   proton [periplasm] + hydrogenphosphate [periplasm] -> proton [cytoplasm] + hydrogenphosphate [cytoplasm]

327. PIt7ir, periplasmatic
   3 Sodium [periplasm] + hydrogenphosphate [periplasm] -> 3 Sodium [cytoplasm] + hydrogenphosphate [cytoplasm]

328. hydrogenphosphate diffusion extracellular to periplasm
   hydrogenphosphate [extracellular] <-> hydrogenphosphate [periplasm]

329. (R)-Pantothenate diffusion extracellular to periplasm
   (R)-Pantothenate [extracellular] <-> (R)-Pantothenate [periplasm]

330. Pantothenate sodium symporter, periplasmatic
   Sodium [periplasm] + (R)-Pantothenate [periplasm] -> Sodium [cytoplasm] + (R)-Pantothenate [cytoplasm]

331. Diphosphate export via proton symport, periplasmatic
   proton [cytoplasm] + Diphosphate [cytoplasm] -> proton [periplasm] + Diphosphate [periplasm]

332. Diphosphate diffusion extracellular to periplasm
   Diphosphate [extracellular] <-> Diphosphate [periplasm]

333. Phenylpropanoate diffusion extracellular to periplasm
   Phenylpropanoate [extracellular] <-> Phenylpropanoate [periplasm]

334. 3-phenylpropionate transport via proton symport, reversible, periplasmatic
   proton [periplasm] + Phenylpropanoate [periplasm] <-> proton [cytoplasm] + Phenylpropanoate [cytoplasm]

335. L-proline diffusion extracellular to periplasm
   L-proline [extracellular] <-> L-proline [periplasm]

336. Transport of Proline via Pat4, periplasmatic
   L-proline [periplasm] <-> L-proline [cytoplasm]

337. L-proline transport via ABC system, periplasmatic
   ATP [cytoplasm] + Water [cytoplasm] + L-proline [periplasm] -> ADP [cytoplasm] + proton [cytoplasm] + hydrogenphosphate [cytoplasm] + L-proline [cytoplasm]

338. L proline transport in via proton symport, periplasmatic
   proton [periplasm] + L-proline [periplasm] -> proton [cytoplasm] + L-proline [cytoplasm]

339. Na+/Proline-L Symporter, periplasmatic
   Sodium [periplasm] + L-proline [periplasm] -> Sodium [cytoplasm] + L-proline [cytoplasm]

340. Putrescine diffusion extracellular to periplasm
   Putrescine [extracellular] <-> Putrescine [periplasm]

341. Putrescine-ABC transport, periplasmatic, EC 3.6.3.31
   ATP [cytoplasm] + Water [cytoplasm] + Putrescine [periplasm] -> ADP [cytoplasm] + proton [cytoplasm] + hydrogenphosphate [cytoplasm] + Putrescine [cytoplasm]

342. Raffinose diffusion extracellular to periplasm
   Raffinose [extracellular] <-> Raffinose [periplasm]

343. raffinose transport via ABC system (import), periplasmatic
   ATP [cytoplasm] + Water [cytoplasm] + Raffinose [periplasm] -> ADP [cytoplasm] + proton [cytoplasm] + hydrogenphosphate [cytoplasm] + Raffinose [cytoplasm]

344. D-ribose diffusion extracellular to periplasm
   D-ribose [extracellular] <-> D-ribose [periplasm]

345. D-ribose transport via ABC system, periplasmatic, EC 3.6.3.17
   ATP [cytoplasm] + Water [cytoplasm] + D-ribose [periplasm] -> ADP [cytoplasm] + proton [cytoplasm] + hydrogenphosphate [cytoplasm] + D-ribose [cytoplasm]

346. D-ribose transport out via ABC system, periplasmatic
   ATP [cytoplasm] + Water [cytoplasm] + D-ribose [cytoplasm] -> ADP [cytoplasm] + proton [cytoplasm] + hydrogenphosphate [cytoplasm] + D-ribose [periplasm]

347. L-Rhamnose diffusion extracellular to periplasm
   L-Rhamnose [extracellular] <-> L-Rhamnose [periplasm]

348. L-rhamnose transport via proton symport, periplasmatic
   proton [periplasm] + L-Rhamnose [periplasm] <-> proton [cytoplasm] + L-Rhamnose [cytoplasm]

349. Salicin diffusion extracellular to periplasm
   Salicin [extracellular] <-> Salicin [periplasm]

350. salicin transport via PEP:Pyr PTS, periplasmatic
   Phosphoenolpyruvate [cytoplasm] + Salicin [periplasm] -> Pyruvate [cytoplasm] + Salicin 6-phosphate [cytoplasm]

351. D-glucitol diffusion extracellular to periplasm
   D-glucitol [extracellular] <-> D-glucitol [periplasm]

352. D sorbitol transport via PEPPyr PTS, periplasmatic
   Phosphoenolpyruvate [cytoplasm] + D-glucitol [periplasm] -> Pyruvate [cytoplasm] + D-Sorbitol 6-phosphate [cytoplasm]

353. D-serine diffusion extracellular to periplasm
   D-serine [extracellular] <-> D-serine [periplasm]

354. d_Serine transport via proton symport, periplasmatic
   proton [periplasm] + D-serine [periplasm] <-> proton [cytoplasm] + D-serine [cytoplasm]

355. L-serine diffusion extracellular to periplasm
   L-serine [extracellular] <-> L-serine [periplasm]

356. L-serine reversible transport via proton symport, periplasmatic
   proton [periplasm] + L-serine [periplasm] <-> proton [cytoplasm] + L-serine [cytoplasm]

357. Siroheme diffusion extracellular to periplasm
   Siroheme [extracellular] <-> Siroheme [periplasm]

358. Siroheme transport via ABC system, periplasmatic
   ATP [cytoplasm] + Water [cytoplasm] + Siroheme [periplasm] -> ADP [cytoplasm] + proton [cytoplasm] + hydrogenphosphate [cytoplasm] + Siroheme [cytoplasm]

359. sulfate diffusion extracellular to periplasm
   sulfate [extracellular] <-> sulfate [periplasm]

360. sulfate transport in via proton symport, periplasmatic
   proton [periplasm] + sulfate [periplasm] <-> proton [cytoplasm] + sulfate [cytoplasm]

361. sulfate transport via ABC system, periplasmatic, EC 3.6.3.25
   ATP [cytoplasm] + Water [cytoplasm] + sulfate [periplasm] -> ADP [cytoplasm] + proton [cytoplasm] + hydrogenphosphate [cytoplasm] + sulfate [cytoplasm]

362. Spermidine diffusion extracellular to periplasm
   Spermidine [extracellular] <-> Spermidine [periplasm]

363. spermidine transport via ABC system, periplasmatic, EC 3.6.3.31
   ATP [cytoplasm] + Water [cytoplasm] + Spermidine [periplasm] -> ADP [cytoplasm] + proton [cytoplasm] + hydrogenphosphate [cytoplasm] + Spermidine [cytoplasm]

364. Stachyose diffusion extracellular to periplasm
   Stachyose [extracellular] <-> Stachyose [periplasm]

365. stachyose transport via ABC system (import), periplasmatic
   ATP [cytoplasm] + Water [cytoplasm] + Stachyose [periplasm] -> ADP [cytoplasm] + proton [cytoplasm] + hydrogenphosphate [cytoplasm] + Stachyose [cytoplasm]

366. Succinate diffusion extracellular to periplasm
   Succinate [extracellular] <-> Succinate [periplasm]

367. succinate transport via proton symport (2 H), periplasmatic
   2 proton [periplasm] + Succinate [periplasm] -> 2 proton [cytoplasm] + Succinate [cytoplasm]

368. Succinate transport via diffusion, periplasmatic
   Succinate [cytoplasm] <-> Succinate [periplasm]

369. Succintate transport via proton symport (3 H), periplasmatic
   3 proton [periplasm] + Succinate [periplasm] -> 3 proton [cytoplasm] + Succinate [cytoplasm]

370. Sucrose diffusion extracellular to periplasm
   Sucrose [extracellular] <-> Sucrose [periplasm]

371. sucrose transport via PEP:Pyr PTS, periplasmatic
   Phosphoenolpyruvate [cytoplasm] + Sucrose [periplasm] -> Pyruvate [cytoplasm] + Sucrose 6-phosphate [cytoplasm]

372. sulfoacetate diffusion extracellular to periplasm
   sulfoacetate [extracellular] <-> sulfoacetate [periplasm]

373. sulfoacetate transport via ABC system, periplasmatic
   ATP [cytoplasm] + Water [cytoplasm] + sulfoacetate [periplasm] -> ADP [cytoplasm] + proton [cytoplasm] + hydrogenphosphate [cytoplasm] + sulfoacetate [cytoplasm]

374. Taurine diffusion extracellular to periplasm
   Taurine [extracellular] <-> Taurine [periplasm]

375. taurine transport via ABC system, periplasmatic, EC 3.6.3.36
   ATP [cytoplasm] + Water [cytoplasm] + Taurine [periplasm] -> ADP [cytoplasm] + proton [cytoplasm] + hydrogenphosphate [cytoplasm] + Taurine [cytoplasm]

376. Thiamin diffusion extracellular to periplasm
   Thiamin [extracellular] <-> Thiamin [periplasm]

377. thiamine transport via ABC system, periplasmatic
   ATP [cytoplasm] + Water [cytoplasm] + Thiamin [periplasm] -> ADP [cytoplasm] + proton [cytoplasm] + hydrogenphosphate [cytoplasm] + Thiamin [cytoplasm]

378. Thiamine Transport in via Proton Antiport, periplasmatic
   proton [cytoplasm] + Thiamin [periplasm] <-> proton [periplasm] + Thiamin [cytoplasm]

379. Thymidine diffusion extracellular to periplasm
   Thymidine [extracellular] <-> Thymidine [periplasm]

380. Thymidine Transport in via Proton Symport Reversible, periplasmatic
   proton [periplasm] + Thymidine [periplasm] <-> proton [cytoplasm] + Thymidine [cytoplasm]

381. trimethylamine diffusion extracellular to periplasm
   trimethylamine [extracellular] <-> trimethylamine [periplasm]

382. Trimethylamine transport via proton symport, reversible, periplasmatic
   proton [periplasm] + trimethylamine [periplasm] <-> proton [cytoplasm] + trimethylamine [cytoplasm]

383. Trehalose diffusion extracellular to periplasm
   Trehalose [extracellular] <-> Trehalose [periplasm]

384. trehalose transport via PEP:Pyr PTS, periplasmatic, EC 2.7.1.69
   Phosphoenolpyruvate [cytoplasm] + Trehalose [periplasm] -> Pyruvate [cytoplasm] + alpha,alpha-Trehalose 6-phosphate [cytoplasm]

385. L-tryptophan diffusion extracellular to periplasm
   L-tryptophan [extracellular] <-> L-tryptophan [periplasm]

386. L-tryptophan reversible transport via proton symport, periplasmatic
   proton [periplasm] + L-tryptophan [periplasm] <-> proton [cytoplasm] + L-tryptophan [cytoplasm]

387. thiosulfate(2-) diffusion extracellular to periplasm
   thiosulfate(2-) [extracellular] <-> thiosulfate(2-) [periplasm]

388. thiosulfate transport via ABC system, periplasmatic, EC 3.6.3.25
   ATP [cytoplasm] + Water [cytoplasm] + thiosulfate(2-) [periplasm] -> ADP [cytoplasm] + proton [cytoplasm] + hydrogenphosphate [cytoplasm] + thiosulfate(2-) [cytoplasm]

389. tetradecanoate (n-C14:0) diffusion extracellular to periplasm
   tetradecanoate (n-C14:0) [extracellular] <-> tetradecanoate (n-C14:0) [periplasm]

390. Tetradecanoate transport via proton symport, periplasmatic
   proton [periplasm] + tetradecanoate (n-C14:0) [periplasm] -> proton [cytoplasm] + tetradecanoate (n-C14:0) [cytoplasm]

391. L-tyrosine diffusion extracellular to periplasm
   L-tyrosine [extracellular] <-> L-tyrosine [periplasm]

392. L-tyrosine reversible transport via proton symport, periplasmatic
   proton [periplasm] + L-tyrosine [periplasm] <-> proton [cytoplasm] + L-tyrosine [cytoplasm]

393. uracil diffusion extracellular to periplasm
   uracil [extracellular] <-> uracil [periplasm]

394. uracil transport in via proton symport, periplasmatic
   proton [periplasm] + uracil [periplasm] -> proton [cytoplasm] + uracil [cytoplasm]

395. Urea diffusion extracellular to periplasm
   Urea [extracellular] <-> Urea [periplasm]

396. Urea Transport via Facilitate Diffusion, periplasmatic
   Urea [periplasm] <-> Urea [cytoplasm]

397. Uridine diffusion extracellular to periplasm
   Uridine [extracellular] <-> Uridine [periplasm]

398. Uridine Transport in via Proton Symport Reversible, periplasmatic
   proton [periplasm] + Uridine [periplasm] <-> proton [cytoplasm] + Uridine [cytoplasm]

399. L-valine diffusion extracellular to periplasm
   L-valine [extracellular] <-> L-valine [periplasm]

400. L-valine transport via ABC system, periplasmatic
   ATP [cytoplasm] + Water [cytoplasm] + L-valine [periplasm] -> ADP [cytoplasm] + proton [cytoplasm] + hydrogenphosphate [cytoplasm] + L-valine [cytoplasm]

401. L-valine reversible transport via proton symport, periplasmatic
   proton [periplasm] + L-valine [periplasm] <-> proton [cytoplasm] + L-valine [cytoplasm]

402. Xanthine diffusion extracellular to periplasm
   Xanthine [extracellular] <-> Xanthine [periplasm]

403. xanthine transport in via proton symport, periplasmatic
   proton [periplasm] + Xanthine [periplasm] -> proton [cytoplasm] + Xanthine [cytoplasm]

404. xanthosine diffusion extracellular to periplasm
   xanthosine [extracellular] <-> xanthosine [periplasm]

405. Xanthosine transport via proton symport (periplasm), periplasmatic
   proton [periplasm] + xanthosine [periplasm] <-> proton [cytoplasm] + xanthosine [cytoplasm]

406. aldehydo-D-xylose diffusion extracellular to periplasm
   aldehydo-D-xylose [extracellular] <-> aldehydo-D-xylose [periplasm]

407. D-xylose transport via ABC system, periplasmatic
   ATP [cytoplasm] + Water [cytoplasm] + aldehydo-D-xylose [periplasm] -> ADP [cytoplasm] + proton [cytoplasm] + hydrogenphosphate [cytoplasm] + aldehydo-D-xylose [cytoplasm]

408. D-Xylose Reversible Transport, periplasmatic
   aldehydo-D-xylose [periplasm] <-> aldehydo-D-xylose [cytoplasm]

409. Zinc diffusion extracellular to periplasm
   Zinc [extracellular] <-> Zinc [periplasm]

410. zinc transport via ABC system, periplasmatic, EC 3.6.3.5
   ATP [cytoplasm] + Water [cytoplasm] + Zinc [periplasm] -> ADP [cytoplasm] + proton [cytoplasm] + hydrogenphosphate [cytoplasm] + Zinc [cytoplasm]

Subsystem: Transport, periplasmatic